A KEGG organism pathway
Organism: Halorhabdus utahensis (Prokaryotes > Archaea > Methanobacteriota > Halorhabdus)
The steps and any description are KEGG's general ones. This genome's genes are matched to them by orthology.
Only part of this genome's gene assignments is listed here.

## Genes
Huta_1917: TATA-box binding family protein [K03120]
Huta_0554: Transcription factor TFIIB cyclin-related [K03124]
Huta_0285: transcription initiation factor TFIIE subunit alpha [K03136]
Huta_2465: helicase c2 [K10844; EC 5.6.2.3]

This pathway is Basal transcription factors - Halorhabdus utahensis.
KEGG pathway hut03022
Class: Genetic Information Processing > Transcription
